Organism: Exophiala oligosperma. Proteins placed by automatic annotation (unreviewed entries).

Sub-pathway: glutathione from L-cysteine and L-glutamate
Step 1 of 2: glutamate--cysteine ligase (EC 6.3.2.2). Genes: PV06_07137 (A0A0D2BVY5)
  L-cysteine + L-glutamate + ATP = gamma-L-glutamyl-L-cysteine + ADP + phosphate + H(+) [RHEA:13285]
Step 2 of 2: glutathione synthase (EC 6.3.2.3). Genes: PV06_09450 (A0A0D2DS62)
  gamma-L-glutamyl-L-cysteine + glycine + ATP = glutathione + ADP + phosphate + H(+) [RHEA:13557]

Not placed at a step:
Other members. Genes: PV06_06923 (A0A0D2AN08)

Pathway: glutathione biosynthesis (sulfur metabolism) in Exophiala oligosperma.
